1858794.9 (emmamglass/ProbioticsAndWomensHealth): Inositol phosphate metabolism
Organism: Mycobacterium talmoniae
4 reactions and 6 genes.
The model file names no subsystems; reactions are grouped by the subsystem or pathway that their identifiers have in BiGG, VMH, KEGG or MetaCyc, so a group may be only a fragment of its pathway.
Gene identifiers with a prefix, such as rlu:RLEG12_10440, appear to be sequence matches in KEGG and can belong to other species.

- 2-Inosose => DKDI + H2O in the cytosol. 2,4,6/3,5-Pentahydroxycyclohexanone hydro-lyase (EC 4.2.1.44), encoded by rlu:RLEG12_10440.
- Inositol 1-phosphate + H2O => L-Inositol + Phosphate in the cytosol. 1D-myo-Inositol 1-phosphate phosphohydrolase (EC 3.1.3.25), encoded by mit:OCO_43760 or mnv:MNVI_34370 or mjd:JDM601_2142.
- Inositol 4-phosphate + H2O => Phosphate + L-Inositol in the cytosol. 1D-myo-Inositol 4-phosphate phosphohydrolase (EC 3.1.3.25), encoded by mit:OCO_43760 or mnv:MNVI_34370 or mjd:JDM601_2142.
- (+)-chiro-inositol + NAD <=> (2R,3R,4S,5S,6R)-2,3,4,5,6-pentahydroxycyclohexanone + NADH + H+ in the cytosol. D-Chiro-Inositol:Nad+ Oxidoreductase (EC 1.1.1.18, 1.1.1.369), encoded by mchi:AN480_27980 or tra:Trad_0842.